Biotin biosynthesis in Brucella suis 1330

Class: Cofactor biosynthesis. Proteins placed by automatic annotation (unreviewed entries).

Sub-pathway: 7,8-diaminononanoate from 8-amino-7-oxononanoate (SAM route)
Step 1 of 1: adenosylmethionine--8-amino-7-oxononanoate transaminase (EC 2.6.1.62). Genes: bioA (BS1330_II0485, A0A0H3G6D3)
  (8S)-8-amino-7-oxononanoate + S-adenosyl-L-methionine = S-adenosyl-4-methylsulfanyl-2-oxobutanoate + (7R,8S)-7,8-diammoniononanoate [RHEA:16861]

Not placed at a step:
Member. Genes: bioZ (BS1330_II0484, A0A0H3GF23)
  malonyl-[ACP] + an acyl-CoA + H(+) = a 3-oxoacyl-[ACP] + CO2 + CoA [RHEA:44448]
  glutaryl-CoA + malonyl-[ACP] + H(+) = 3-oxo-6-carboxyhexanoyl-[ACP] + CO2 + CoA [RHEA:67904]
